L-serine biosynthesis in Corynebacterium lactis RW2-5

Class: Amino-acid biosynthesis. Proteins placed by automatic annotation (unreviewed entries).

Sub-pathway: L-serine from 3-phospho-D-glycerate
Step 1 of 3: phosphoglycerate dehydrogenase (EC 1.1.1.95); 2-oxoglutarate reductase (EC 1.1.1.399). Genes: CLAC_04815 (A0A0K2GZM6)
  (2R)-3-phosphoglycerate + NAD(+) = 3-phosphooxypyruvate + NADH + H(+) [RHEA:12641]
  (R)-2-hydroxyglutarate + NAD(+) = 2-oxoglutarate + NADH + H(+) [RHEA:49612]
Step 2 of 3: phosphoserine transaminase (EC 2.6.1.52). Genes: serC (CLAC_10020, A0A0K2H1N2)
  O-phospho-L-serine + 2-oxoglutarate = 3-phosphooxypyruvate + L-glutamate [RHEA:14329]
  4-(phosphooxy)-L-threonine + 2-oxoglutarate = (R)-3-hydroxy-2-oxo-4-phosphooxybutanoate + L-glutamate [RHEA:16573]
Step 3 of 3: phosphoserine phosphatase (EC 3.1.3.3). Genes: CLAC_03085 (A0A0K2GYY3)
  O-phospho-L-serine + H2O = L-serine + phosphate [RHEA:21208]
  O-phospho-D-serine + H2O = D-serine + phosphate [RHEA:24873]
